Organism: Dryoscopus gambensis. Proteins placed by automatic annotation (unreviewed entries).

Sub-pathway: kynurenate from L-kynurenine
Step 1 of 2: kynurenine--oxoglutarate transaminase (EC 2.6.1.7); cysteine-S-conjugate beta-lyase (EC 4.4.1.13); kynurenine--glyoxylate transaminase (EC 2.6.1.63). Genes: Kyat3 (DRYGAM_R11834, A0A851EN73)
  L-kynurenine + 2-oxoglutarate = kynurenate + L-glutamate + H2O [RHEA:65560]
  an S-substituted L-cysteine + H2O = a thiol + pyruvate + NH4(+) [RHEA:18121]
  L-kynurenine + glyoxylate = kynurenate + glycine + H2O [RHEA:65896]
  3-hydroxy-L-kynurenine + glyoxylate = xanthurenate + glycine + H2O [RHEA:65900]

Pathway: L-kynurenine degradation (amino-acid degradation) in Dryoscopus gambensis.
